Organism: Saccharomyces cerevisiae S288C

Components:
RPS13 (Small ribosomal subunit protein uS15, UniProt P05756)
RPS28B (Small ribosomal subunit protein eS28B, UniProt P0C0X0)

Evidence: machine learning method evidence used in automatic assertion (ECO:0008004)

Complex: Predicted complex RPS13-RPS28B
Complex Portal accession: CPX-27937